Pathway: Two-component system - Bacteriovorax stolpii
KEGG pathway bsto02020
Organism: Bacteriovorax stolpii (Prokaryotes > Bacteria > Bdellovibrionota > Bacteriovorax)
Genes are placed on KEGG's reference pathway by orthology. The organism may not use every step.
Class: Environmental Information Processing > Signal transduction

Interactions and regulation (reference wiring, genes placed by orthology):
Orthophosphate is linked to C0V70_12930 [phoR] (relation type not given).
C0V70_12930 [phoR] activates C0V70_12925 [phoB] by phosphorylation.
Potassium cation activates C0V70_04045 [kdpD].
C0V70_04045 [kdpD] activates C0V70_04050 [kdpE] by phosphorylation.
C0V70_04050 [kdpE] induces expression of C0V70_04030 [kdpA], kdpB and C0V70_04040 [kdpC].
rpoN induces expression of C0V70_00655 [pilA].
The complex of C0V70_07060 [cheA] + C0V70_01760 [mcp] group (C0V70_01760 [mcp], C0V70_03190 [mcp], C0V70_03715 [mcp], C0V70_04335 [mcp], C0V70_04415 [mcp], C0V70_04445 [mcp], C0V70_04775 [mcp], C0V70_06545 [mcp], C0V70_06680 [mcp], C0V70_06695 [mcp], C0V70_07145 [mcp], C0V70_09055 [mcp], C0V70_09630 [mcp], C0V70_10145 [mcp], C0V70_11295 [mcp], C0V70_12540 [mcp], C0V70_14195 [mcp], C0V70_14200 [mcp], C0V70_15090 [mcp], C0V70_18490 [mcp]) + C0V70_07065 [cheW]/C0V70_10150 [cheW]/C0V70_14180 [cheW] activates C0V70_01015 [cheY] group (C0V70_01015 [cheY], C0V70_02715 [cheY], C0V70_03335 [cheY], C0V70_08050 [cheY], C0V70_10210 [cheY], C0V70_11005 [cheY]) and C0V70_07075 [cheB]/C0V70_12655 [cheB] by phosphorylation.
C0V70_07075 [cheB]/C0V70_12655 [cheB] inhibits C0V70_01760 [mcp] group by demethylation.
C0V70_03195 [cheR] group (C0V70_03195 [cheR], C0V70_04770 [cheR], C0V70_07675 [cheR], C0V70_12650 [cheR], C0V70_14190 [cheR]) activates C0V70_01760 [mcp] group by methylation.
C0V70_16005 [regB] activates C0V70_16000 [regA] by phosphorylation.
C0V70_16000 [regA] induces expression of C0V70_06425 [ccoNO], C0V70_06420 [ccoQ] and C0V70_06415 [ccoP].
flgM inhibits C0V70_15285 [fliA].

Genes:
C0V70_12930: hypothetical protein [K07636; EC 2.7.13.3]
C0V70_12925: DNA-binding response regulator [K07657]
pstS (C0V70_00270): phosphate ABC transporter substrate-binding protein PstS [K02040]
C0V70_07580: hypothetical protein [K04771; EC 3.4.21.107]
C0V70_06095: hypothetical protein [K07796]
C0V70_00455: flagellin FliC [K02406]
C0V70_00460: flagellin FliC [K02406]
C0V70_00465: flagellin FliC [K02406]
C0V70_00920: flagellin FliC [K02406]
C0V70_00925: flagellin FliC [K02406]
C0V70_08065: flagellin FliC [K02406]
C0V70_12935: flagellin FliC [K02406]
C0V70_15285: FliA/WhiG family RNA polymerase sigma factor [K02405]
motA (C0V70_10875): flagellar motor stator protein MotA [K02556]
C0V70_04045: hypothetical protein [K07646; EC 2.7.13.3]
C0V70_04050: DNA-binding response regulator [K07667]
C0V70_04030: potassium-transporting ATPase subunit KdpA [K01546]
kdpB (C0V70_04035): K(+)-transporting ATPase subunit B [K01547; EC 7.2.2.6]
C0V70_04040: potassium-transporting ATPase subunit C [K01548]
dnaA (C0V70_00005): chromosomal replication initiator protein DnaA [K02313]
C0V70_11875: hypothetical protein [K02313]
C0V70_13605: NAD-dependent malic enzyme [K00027; EC 1.1.1.38]
C0V70_16610: hypothetical protein [K07684]
csrA (C0V70_18365): carbon storage regulator [K03563]
C0V70_16115: hypothetical protein [K07346]
C0V70_16110: hypothetical protein [K07347]
C0V70_00940: hypothetical protein [K02651]
C0V70_06795: hypothetical protein [K02651]
cpaB (C0V70_00970): Flp pilus assembly protein CpaB [K02279]
C0V70_00975: hypothetical protein [K02280]
C0V70_00980: pilus assembly protein TadA [K02282]
C0V70_10370: CpaF family protein [K02283; EC 7.4.2.8]
C0V70_11260: type II secretion system protein E [K02283; EC 7.4.2.8]
C0V70_16620: hypothetical protein [K02283; EC 7.4.2.8]
C0V70_00985: hypothetical protein [K12510]
C0V70_17425: hypothetical protein [K12511]
C0V70_07625: glutamine synthetase type III [K01915; EC 6.3.1.2]
C0V70_10945: hypothetical protein [K07713]
C0V70_13820: sigma-54-dependent Fis family transcriptional regulator [K07713]
C0V70_14490: hypothetical protein [K07713]
C0V70_18505: sigma-54-dependent Fis family transcriptional regulator [K07713]
C0V70_12325: acetyl-CoA C-acyltransferase [K00626; EC 2.3.1.9]
C0V70_14635: acetyl-CoA C-acyltransferase [K00626; EC 2.3.1.9]
rpoN (C0V70_03555): RNA polymerase sigma-54 factor [K03092]
C0V70_00655: dolichyl-phosphate-mannose--protein mannosyltransferase [K02650]
C0V70_03195: chemotaxis protein CheR [K00575; EC 2.1.1.80]
C0V70_04770: chemotaxis protein CheR [K00575; EC 2.1.1.80]
C0V70_07675: hypothetical protein [K00575; EC 2.1.1.80]
C0V70_12650: chemotaxis protein CheR [K00575; EC 2.1.1.80]
C0V70_14190: chemotaxis protein [K00575; EC 2.1.1.80]
C0V70_01760: hypothetical protein [K03406]
C0V70_03190: hypothetical protein [K03406]
C0V70_03715: hypothetical protein [K03406]
C0V70_04335: hypothetical protein [K03406]
C0V70_04415: hypothetical protein [K03406]
C0V70_04445: hypothetical protein [K03406]
C0V70_04775: hypothetical protein [K03406]
C0V70_06545: hypothetical protein [K03406]
C0V70_06680: hypothetical protein [K03406]
C0V70_06695: hypothetical protein [K03406]
C0V70_07145: chemotaxis protein [K03406]
C0V70_09055: hypothetical protein [K03406]
C0V70_09630: hypothetical protein [K03406]
C0V70_10145: hypothetical protein [K03406]
C0V70_11295: hypothetical protein [K03406]
C0V70_12540: hypothetical protein [K03406]
C0V70_14195: chemotaxis protein [K03406]
C0V70_14200: hypothetical protein [K03406]
C0V70_15090: hypothetical protein [K03406]
C0V70_18490: hypothetical protein [K03406]
C0V70_07065: chemotaxis protein CheW [K03408]
C0V70_10150: chemotaxis protein CheW [K03408]
C0V70_14180: hypothetical protein [K03408]
C0V70_07060: hypothetical protein [K03407; EC 2.7.13.3]
C0V70_01015: hypothetical protein [K03413]
C0V70_02715: hypothetical protein [K03413]
C0V70_03335: hypothetical protein [K03413]
C0V70_08050: response regulator [K03413]
C0V70_10210: hypothetical protein [K03413]
C0V70_11005: hypothetical protein [K03413]
C0V70_07075: hypothetical protein [K03412; EC 3.1.1.61, 3.5.1.44]
C0V70_12655: chemotaxis protein CheB [K03412; EC 3.1.1.61, 3.5.1.44]
C0V70_03855: ABC transporter substrate-binding protein [K11688]
C0V70_03860: hypothetical protein [K11689]
C0V70_03865: C4-dicarboxylate ABC transporter [K11690]
C0V70_08490: hypothetical protein [K10914]
C0V70_10205: hypothetical protein [K10914]
C0V70_14630: hypothetical protein [K10914]
glsA (C0V70_12295): glutaminase A [K01425; EC 3.5.1.2]
C0V70_16005: hypothetical protein [K15011; EC 2.7.13.3]
C0V70_16000: transcriptional regulator [K15012]
C0V70_06425: cytochrome C oxidase Cbb3 [K15862; EC 7.1.1.9]
C0V70_06420: hypothetical protein [K00407]
C0V70_06415: nitrogen fixation protein FixP [K00406]
C0V70_05890: hypothetical protein [K12340]
C0V70_06645: TolC family protein [K12340]
C0V70_06660: TolC family protein [K12340]
C0V70_12420: TolC family protein [K12340]
C0V70_12760: hypothetical protein [K12340]
C0V70_13325: hypothetical protein [K12340]
C0V70_14085: hypothetical protein [K12340]
C0V70_15925: hypothetical protein [K12340]
C0V70_13905: hypothetical protein [K01991]
C0V70_14815: protein tyrosine phosphatase [K25307; EC 3.1.3.48]
flgM (C0V70_18345): flagellar biosynthesis anti-sigma factor FlgM [K02398]
